DTDP-L-rhamnose biosynthesis in Falsigemmobacter intermedius

Class: Carbohydrate biosynthesis. Proteins placed by automatic annotation (unreviewed entries).

Member: dTDP-4-dehydrorhamnose 3,5-epimerase (EC 5.1.3.13). Genes: rfbC (EP867_14585, A0A444M952)
  dTDP-4-dehydro-6-deoxy-alpha-D-glucose = dTDP-4-dehydro-beta-L-rhamnose [RHEA:16969]
Member: dTDP-4-dehydrorhamnose reductase (EC 1.1.1.133). Genes: rfbD (EP867_14595, A0A3S3URI5)
  dTDP-beta-L-rhamnose + NADP(+) = dTDP-4-dehydro-beta-L-rhamnose + NADPH + H(+) [RHEA:21796]
